EMBL GEMs Pontibacillus chungwhensis BH030062: genome-scale metabolic model of Pontibacillus chungwhensis BH030062
Built automatically with CarveMe from the RefSeq genome (Machado et al. 2018, PMID 30192979).

The model has 1496 reactions, 1043 metabolites and 784 genes. Metabolites by compartment: cytosol 711, extracellular space 171, periplasm 161.
The model file names no subsystems; reactions are grouped by the subsystem or pathway that their identifiers have in BiGG, VMH, KEGG or MetaCyc, so a group may be only a fragment of its pathway.

Subsystems (reactions, genes):
- Exchange and demand reactions: 170, 0
- Transport, Inner Membrane: 101, 42
- Glycerophospholipid metabolism: 93, 12
- Transport: 93, 94
- Nucleotide Salvage Pathway: 87, 48
- Cofactor and Prosthetic Group Biosynthesis: 80, 76
- Alternate Carbon Metabolism: 78, 69
- Cell Envelope Biosynthesis: 65, 36
- Transport, Outer Membrane Porin: 65, 2
- Transport, extracellular: 50, 43
- Membrane Lipid Metabolism: 46, 22
- Arginine and proline metabolism: 29, 26
- Reactions with no subsystem: 22, 15
- Methionine Metabolism: 21, 14
- Glycolysis / Gluconeogenesis: 21, 33
- Amino acids and related molecules: 20, 19
- Purine and Pyrimidine Biosynthesis: 20, 22
- Tyrosine, Tryptophan, and Phenylalanine Metabolism: 20, 22
- Valine, leucine, and isoleucine metabolism: 19, 15
- Inorganic Ion Transport and Metabolism: 19, 8
- Transport, Outer Membrane: 14, 2
- Nucleotides and nucleic acids: 13, 8
- Murein Recycling: 13, 5
- Citric Acid Cycle: 13, 17
- Cysteine Metabolism: 13, 15
- Threonine and Lysine Metabolism: 13, 16
- Carbohydrates and related molecules: 11, 11
- Oxidative Phosphorylation: 11, 18
- Histidine metabolism: 10, 11
- Glycine and Serine Metabolism: 10, 11
- Murein Biosynthesis: 10, 5
- Pyruvate metabolism: 9, 10
- Membrane Metabolism: 9, 1
- 4 hydroxyphenylacetate catabolism: 8, 5
- Folate Metabolism: 8, 10
- Alanine and Aspartate Metabolism: 8, 11
- Valine, leucine and isoleucine degradation: 7, 9
- Pentose phosphate pathway: 7, 8
- Anaplerotic Reactions: 7, 8
- Aromatic Compounds Degradation, B Ketoadipate pathway: 6, 2
- Galactose metabolism: 6, 4
- Lipids: 6, 7
- Amino Acid Metabolism: 6, 5
- Nitrogen metabolism: 6, 2
- Lysine metabolism: 6, 3
- NAD Metabolism: 5, 4
- Nucleotide Metabolism: 4, 4
- Sulfur metabolism: 4, 2
- Coenzymes and prosthetic groups: 4, 3
- Membrane bioenergetics: 4, 9
- Purine metabolism: 4, 4
- Pyrimidine metabolism: 4, 3
- Fatty Acid Metabolism: 4, 0
- Phosphate and sulfur: 4, 3
- Starch and sucrose metabolism: 4, 4
- Aromatic Acid Breakdown: 3, 4
- Fatty Acid Degradation: 3, 7
- Glycerolipid metabolism: 3, 7
- Starch metabolism: 3, 2
- Butanoate metabolism: 3, 3
- Fatty acid activation: 3, 2
- Glutamate metabolism: 3, 7
- Glyoxylate and dicarboxylate metabolism: 3, 6
- Glyoxylate Metabolism: 3, 2
- Methylglyoxal Metabolism: 3, 4
- Central Metabolism: 3, 6
- PHAs Metabolism: 2, 1
- Vitamins and Cofactor Biosynthesis: 2, 2
- Propanoate metabolism: 2, 4
- Nucleotides: 2, 2
- Tryptophan metabolism: 2, 2
- ATP-driven transport: 2, 3
- Glycine, serine and threonine metabolism: 2, 5
- Aromatic Compound degradation: 2, 1
- Other Amino Acid Metabolism: 2, 2
- Folate biosynthesis: 2, 2
- Riboflavin metabolism: 2, 2
- Polyprenyl Metabolism: 2, 1
- Energy Metabolism: 2, 0
- Glucan Metabolism: 2, 1
- Biomass and maintenance functions: 2, 3
- TCA cycle: 2, 3
- Gluconeogenesis: 2, 0
- Respiration: 2, 2
- Ubiquinone and other terpenoid-quinone biosynthesis: 1, 1
- Benzoate degradation: 1, 3
- Urea cycle and metabolism of amino groups: 1, 1
- Carbohydrate Metabolism: 1, 0
- Vitamins & Cofactor Biosynthesis: 1, 2
- Alternate Carbon, Butanediol Metabolism: 1, 3
- Pyruvate Met: 1, 1
- Purine metabolism (De novo): 1, 2
- Stickland Reaction: 1, 1
- Redox Metabolism: 1, 2
- Alternate Carbon and Nitrogen source, Amines and Polyamines Metabolism: 1, 2
- Cellulose Metabolism: 1, 0
- UTP/CTP de novo Synthesis: 1, 0
- Fatty acid synthesis: 1, 0
- Fructose and mannose metabolism: 1, 1
- Glycolysis: 1, 0
- One carbon pool by folate: 1, 2
- Glycogen Metabolism: 1, 1
- Glutathione metabolism: 1, 1
- Tyrosine metabolism: 1, 2
- Terpenoid backbone biosynthesis: 1, 1
- Channel-type facilitator: 1, 6
- Laminarine Metabolism: 1, 1
- Inositol phosphate metabolism: 1, 1
- 1 2 Propanediol Catabolism: 1, 0
- Wood Ljungadhl Pathway: 1, 0
- Respiratory chain: 1, 1
- Other: 1, 0
- Raffinose Metabolism: 1, 1
- Alternate Carbon source: 1, 0
- Glycogen and sucrose metabolism: 1, 1
- Alanine, aspartate and glutamate metabolism: 1, 1
- Oxidoreduction of electron transfer metabolites: 1, 1
- SUCC transport: 1, 1
- Cofactor and Prosthetic Group Metabolism: 1, 4
- Thiamine metabolism: 1, 1
- Aminosugar metabolism: 1, 1

Biomass reaction Biomass reaction: 0.000215957 10-Formyltetrahydrofolate + 0.497466 L-Alanine + 0.000215957 S-Adenosyl-L-methionine + 0.286451 L-Arginine + 0.233442 L-Asparagine + 0.233442 L-Aspartate + 52.4155 ATP + 0.00504062 Calcium + 0.00504062 Chloride + 0.000557809 Coenzyme A + 9.68419e-05 Co2+ + 0.129292 CTP + 0.000686609 Cu2+ + 0.0886878 L-Cysteine + 0.0253397 DATP + 0.0261638 DCTP + 0.0261638 DGTP + 0.0253397 DTTP + 0.000215957 Flavin adenine dinucleotide oxidized + 0.00650293 Fe2+ + 0.00756142 Fe3+ + 0.254849 L-Glutamine + 0.254849 L-Glutamate + 0.59329 Glycine + 0.208303 GTP + 47.0666 H2O + 0.0917461 L-Histidine + 0.281354 L-Isoleucine + 0.189029 Potassium + 0.436303 L-Leucine + 0.332324 L-Lysine + 0.148832 L-Methionine + 0.00840103 Magnesium + 0.000215957 5,10-Methylenetetrahydrofolate + 0.000669178 Mn2+ + 9.68419e-05 Menaquinol 8 + 0.00177318 Nicotinamide adenine dinucleotide + 0.000432883 Nicotinamide adenine dinucleotide phosphate + 0.179414 L-Phenylalanine + 0.214074 L-Proline + 0.000215957 Pyridoxal 5'-phosphate + 0.000215957 Riboflavin + 0.208977 L-Serine + 0.004201 Sulfate + 0.000215957 5,6,7,8-Tetrahydrofolate + 0.000215957 Thiamine diphosphate + 0.245675 L-Threonine + 0.0550478 L-Tryptophan + 0.133541 L-Tyrosine + 0.0968419 Undecaprenyl-diphospho-N-acetylmuramoyl-(N-acetylglucosamine)-L-ala-D-glu-meso-2,6-diaminopimeloyl-D-ala-D-ala + 0.139553 UTP + 0.409798 L-Valine + 0.000330231 Zinc => 52.2462 ADP + 52.2462 H+ + 52.242 Phosphate + 0.749462 Diphosphate